One subsystem of EMBL GEMs Rheinheimera baltica DSM 14885, a genome-scale metabolic model of Rheinheimera baltica DSM 14885: 3 reactions and 1 gene.
The model file names no subsystems; reactions are grouped by the subsystem or pathway that their identifiers have in BiGG, VMH, KEGG or MetaCyc, so a group may be only a fragment of its pathway.

1. Allantoinase, EC 3.5.2.5
   Allantoin + H2O → Allantoate + H+  (cytosol)

2. Nitrate reductase (Ubiquinol-8)
   Ubiquinol-8 [cytosol] + Nitrate [periplasm] → Ubiquinone-8 [cytosol] + H2O [periplasm] + Nitrite [periplasm]

3. Ureidoglycolate hydrolase, EC 3.5.3.19
   2 H+ + H2O + (-)-Ureidoglycolate → CO2 + Glyoxylate + 2 Ammonium  (cytosol)
   Genes: WP_027672900.1

Subsystem: Nitrogen metabolism